Pathway: Sulfur relay system - Candidatus Uabimicrobium helgolandensis
KEGG pathway uhl04122
Organism: Candidatus Uabimicrobium helgolandensis (Prokaryotes > Bacteria > Planctomycetota > Uabimicrobium)
The steps and any description are KEGG's general ones. This genome's genes are matched to them by orthology.
Class: Genetic Information Processing > Folding, sorting and degradation

Interactions and regulation (reference wiring, genes placed by orthology)
UABHE_000407 [iscS]/UABHE_001810 [iscS]/UABHE_002732 [iscS] activates UABHE_003491 [TST]/UABHE_005196 [TST].
UABHE_002332 [moaD] binds moeB.
UABHE_002332 [moaD] activates UABHE_002333 [MOCS2B].
UABHE_000407 [iscS]/UABHE_001810 [iscS]/UABHE_002732 [iscS] activates moeB.

Genes
UABHE_000407: cysteine desulfurase family protein [K04487; EC 2.8.1.7]
UABHE_001810: cysteine desulfurase family protein [K04487; EC 2.8.1.7]
UABHE_002732: cysteine desulfurase family protein [K04487; EC 2.8.1.7]
UABHE_003491: sulfurtransferase [K01011; EC 2.8.1.1, 2.8.1.2]
UABHE_005196: sulfurtransferase [K01011; EC 2.8.1.1, 2.8.1.2]
mnmA (UABHE_002011): (GenBank) tRNA 2-thiouridine(34) synthase MnmA [K00566; EC 2.8.1.13]
UABHE_002333: molybdenum cofactor biosynthesis protein MoaE [K03635; EC 2.8.1.12]
moaA (UABHE_006211): (GenBank) GTP 3',8-cyclase MoaA [K03639; EC 4.1.99.22]
UABHE_002332: MoaD/ThiS family protein [K03636]
moeB (UABHE_001587): (GenBank) molybdopterin-synthase adenylyltransferase MoeB [K21147; EC 2.7.7.80, 2.7.7.-, 2.8.1.11, 2.8.1.-]
moaC (UABHE_002331): (GenBank) cyclic pyranopterin monophosphate synthase MoaC [K03637; EC 4.6.1.17]
UABHE_005720: molybdenum cofactor synthesis domain-containing protein [K03638; EC 2.7.7.75]
